L-proline biosynthesis in Lederbergia galactosidilytica

Class: Amino-acid biosynthesis. Proteins placed by automatic annotation (unreviewed entries).

Sub-pathway: L-glutamate 5-semialdehyde from L-glutamate
Step 1 of 2: glutamate 5-kinase (EC 2.7.2.11). Genes: proB (ABB05_09120, A0A177ZZA3)
  L-glutamate + ATP = L-glutamyl 5-phosphate + ADP [RHEA:14877]
Step 2 of 2: glutamate-5-semialdehyde dehydrogenase (EC 1.2.1.41). Genes: proA (ABB05_09115, A0A177ZW98)
  L-glutamate 5-semialdehyde + phosphate + NADP(+) = L-glutamyl 5-phosphate + NADPH + H(+) [RHEA:19541]

Sub-pathway: L-proline from L-glutamate 5-semialdehyde
Step 1 of 1: pyrroline-5-carboxylate reductase (EC 1.5.1.2). Genes: proC (ABB05_02815, A0A178A579)
  L-proline + NAD(+) = (S)-1-pyrroline-5-carboxylate + NADH + 2 H(+) [RHEA:14105]
  L-proline + NADP(+) = (S)-1-pyrroline-5-carboxylate + NADPH + 2 H(+) [RHEA:14109]
